RNA processing > pre-mRNA splicing > spliceosome-associated non-snRNP factor activities > splicing factor (SLU7)
Triticum aestivum, MapMan bin assignment (PLAZA 5.0)

Identifier: 16.2.6.9
Parent bin: RNA processing > pre-mRNA splicing > spliceosome-associated non-snRNP factor activities

Genes assigned to this bin (3):
- LOC123147479 (pre-mRNA-splicing factor SLU7)
- LOC123159366 (pre-mRNA-splicing factor SLU7)
- LOC123169807 (pre-mRNA-splicing factor SLU7)
